Protein modification > phosphorylation > TKL protein kinase superfamily > RLCK-IX receptor-like protein kinase families > receptor-like protein kinase (RLCK-IXa)
Marchantia polymorpha, MapMan bin assignment (PLAZA 5.0)

Identifier: 18.4.1.39.1
Parent bin: Protein modification > phosphorylation > TKL protein kinase superfamily > RLCK-IX receptor-like protein kinase families

Genes assigned to this bin (1):
- Mapoly0122s0040
